Clade-specific metabolism > Brassicaceae > glucosinolate biosynthesis > secondary modifications > benzoyl-CoA ligase (BZO1)
Brachypodium distachyon, MapMan bin assignment (PLAZA 5.0)

Identifier: 30.1.1.10.5
Parent bin: Clade-specific metabolism > Brassicaceae > glucosinolate biosynthesis > secondary modifications

Genes assigned to this bin (2):
- LOC100831811 (butyrate--CoA ligase AAE11, peroxisomal)
- LOC100835277 (benzoate--CoA ligase, peroxisomal)
